Protein modification > glycosylation > O-linked glycosylation > hydroxyproline O-linked glycosylation > hydroxyproline-O-galactosyltransferase (GALT)
Triticum dicoccoides, MapMan bin assignment (PLAZA 5.0)

Identifier: 18.1.2.1.5
Parent bin: Protein modification > glycosylation > O-linked glycosylation > hydroxyproline O-linked glycosylation

Genes assigned to this bin (10):
LOC119287014, LOC119294702, LOC119298968, LOC119307282, LOC119312320, TRIDC1BG005260, TRIDC5AG064790, TRIDC5AG064890, TRIDC5BG069820, TRIDC7BG034410
